Nucleotide-sugar metabolism in Lentilactobacillus kisonensis DSM 19906 = JCM 15041

Class: Carbohydrate metabolism. Proteins placed by automatic annotation (unreviewed entries).

Member: UTP--glucose-1-phosphate uridylyltransferase (EC 2.7.7.9). Genes: FC98_GL002471 (A0A0R1NID6), FC98_GL000897 (A0A0R1NL78)
  alpha-D-glucose 1-phosphate + UTP + H(+) = UDP-alpha-D-glucose + diphosphate [RHEA:19889]
